Organism: Sus scrofa

Receptors in cell-cell communication lists:
FGFR1: listed by ConnectomeDB2025; inferred from the human pair; PMID 10381577, 16597617
FGFR2: listed by ConnectomeDB2025; inferred from the human pair; PMID 10381577, 16597617
FGFR3: listed by ConnectomeDB2025; inferred from the human pair; PMID 16597617
FGFR4: listed by ConnectomeDB2025; inferred from the human pair; PMID 16597617

Ligand: FGF17